Pathway: ABC transporters - Pseudoalteromonas xiamenensis
KEGG pathway pxi02010
Organism: Pseudoalteromonas xiamenensis (Prokaryotes > Bacteria > other Gammaproteobacteria > Pseudoalteromonas)
Derived from the reference map by orthology, which does not show that the pathway is active here.
Class: Environmental Information Processing > Membrane transport

Interactions and regulation (reference wiring, genes placed by orthology)
  Orthophosphate is linked to the complex of J5O05_08495 [pstB] + pstA + J5O05_12720 [pstS] (relation type not given).
  Sodium cation is linked to the complex of J5O05_00710 [natA] + J5O05_00715 [natB] (relation type not given).
  Lipoprotein is linked to lolD (relation type not given).
  Lipopolysaccharide is linked to the complex of lptB + lptF (relation type not given).
  Heme is linked to the complex of ccmA + ccmB + J5O05_14720 [ccmC] (relation type not given).
  L-Valine/L-Leucine/L-Isoleucine is linked to J5O05_10635 [livK] (relation type not given).
  Phospholipid is linked to the complex of mlaE + J5O05_04875 [mlaC]/J5O05_07620 [mlaC] + mlaD + J5O05_07615 [mlaB] (relation type not given).
  Vitamin B12 is linked to J5O05_13365 [btuF] (relation type not given).

Genes
  J5O05_04875: ABC transporter substrate-binding protein [K07323]
  J5O05_07620: ABC transporter substrate-binding protein [K07323]
  mlaD (J5O05_07625): outer membrane lipid asymmetry maintenance protein MlaD [K02067]
  mlaE (J5O05_07630): lipid asymmetry maintenance ABC transporter permease subunit MlaE [K02066]
  J5O05_07615: STAS domain-containing protein [K07122]
  J5O05_12720: phosphate ABC transporter substrate-binding protein PstS family protein [K02040]
  pstA (J5O05_08500): phosphate ABC transporter permease PstA [K02038]
  J5O05_08495: phosphate ABC transporter ATP-binding protein [K02036; EC 7.3.2.1]
  J5O05_10635: ABC transporter substrate-binding protein [K01999]
  J5O05_03510: ABC transporter permease subunit [K19227]
  J5O05_03515: ABC transporter permease subunit [K19228]
  J5O05_03520: ATP-binding cassette domain-containing protein [K19229]
  J5O05_03525: ATP-binding cassette domain-containing protein [K19230]
  J5O05_13365: cobalamin-binding protein [K06858]
  J5O05_00715: ABC transporter permease [K09696]
  J5O05_00710: ATP-binding cassette domain-containing protein [K09697; EC 7.2.2.4]
  lolD (J5O05_01905): lipoprotein-releasing ABC transporter ATP-binding protein LolD [K09810; EC 7.6.2.-]
  ccmD (J5O05_14725): heme exporter protein CcmD [K02196]
  J5O05_14720: heme ABC transporter permease [K02195]
  ccmB (J5O05_14715): heme exporter protein CcmB [K02194]
  ccmA (J5O05_14710): cytochrome c biogenesis heme-transporting ATPase CcmA [K02193; EC 7.6.2.5]
  lptF (J5O05_06550): LPS export ABC transporter permease LptF [K07091]
  lptB (J5O05_07665): LPS export ABC transporter ATP-binding protein [K06861; EC 7.5.2.5]
  ftsX (J5O05_12790): permease-like cell division protein FtsX [K09811]
  ftsE (J5O05_12785): cell division ATP-binding protein FtsE [K09812]
  J5O05_09945: peptidase domain-containing ABC transporter [K13409]
  J5O05_01660: ABC transporter ATP-binding protein [K18893]
